Pathway: Sesquiterpenoid and triterpenoid biosynthesis - Streptomyces calvus
KEGG pathway sast00909
Organism: Streptomyces calvus (Prokaryotes > Bacteria > Actinomycetota > Streptomyces)
Genes are placed on KEGG's reference pathway by orthology. The organism may not use every step.
Class: Metabolism > Metabolism of terpenoids and polyketides

[Reactions]
  Squalene <=> Diploptene (R07322, EC 5.4.99.17). Catalysed by squalene-hopene/tetraprenyl-beta-curcumene cyclase: shc (CD934_03265).
  Squalene => Diplopterol. Squalene + H2O <=> Diplopterol (R07323, EC 4.2.1.129). Catalysed by squalene-hopene/tetraprenyl-beta-curcumene cyclase: shc.
  trans,trans-Farnesyl diphosphate => (1E,4S,5E,7R)-Germacra-1(10),5-dien-11-ol. trans,trans-Farnesyl diphosphate + H2O <=> (1E,4S,5E,7R)-Germacra-1(10),5-dien-11-ol + Diphosphate (R07647, EC 4.2.3.22). Catalysed by germacradienol/geosmin synthase: CD934_06110.
  (1E,4S,5E,7R)-Germacra-1(10),5-dien-11-ol => Geosmin. (1E,4S,5E,7R)-Germacra-1(10),5-dien-11-ol + H2O <=> Geosmin + Acetone (R09487, EC 4.1.99.16). Catalysed by germacradienol/geosmin synthase: CD934_06110.
  trans,trans-Farnesyl diphosphate => (-)-Germacrene D. trans,trans-Farnesyl diphosphate <=> (-)-Germacrene D + Diphosphate (R07648, EC 4.2.3.75). Catalysed by germacradienol/geosmin synthase: CD934_06110.
  trans,trans-Farnesyl diphosphate => (+)-epi-Isozizaene. trans,trans-Farnesyl diphosphate <=> (+)-epi-Isozizaene + Diphosphate (R07830, EC 4.2.3.37). Catalysed by epi-isozizaene synthase: CD934_10770.
  (+)-epi-Isozizaene => (5S)-Albaflavenol. (+)-epi-Isozizaene + 2 Reduced [2Fe-2S] ferredoxin + 2 H+ + Oxygen <=> (5S)-Albaflavenol + 2 Oxidized [2Fe-2S] ferredoxin + H2O (R08851, EC 1.14.15.39). Catalysed by epi-isozizaene 5-monooxygenase / beta-farnesene synthase: CD934_10765.
  (5S)-Albaflavenol => Albaflavenone. (5S)-Albaflavenol + 2 Reduced [2Fe-2S] ferredoxin + 2 H+ + Oxygen <=> Albaflavenone + 2 Oxidized [2Fe-2S] ferredoxin + 2 H2O (R08852, EC 1.14.15.39). Catalysed by epi-isozizaene 5-monooxygenase / beta-farnesene synthase: CD934_10765.
  (5S)-Albaflavenol => Albaflavenone. (5R)-Albaflavenol + 2 Reduced [2Fe-2S] ferredoxin + 2 H+ + Oxygen <=> Albaflavenone + 2 Oxidized [2Fe-2S] ferredoxin + 2 H2O (R08854, EC 1.14.15.39). Catalysed by epi-isozizaene 5-monooxygenase / beta-farnesene synthase: CD934_10765.
  (+)-epi-Isozizaene => (5S)-Albaflavenol. (+)-epi-Isozizaene + 2 Reduced [2Fe-2S] ferredoxin + 2 H+ + Oxygen <=> (5R)-Albaflavenol + 2 Oxidized [2Fe-2S] ferredoxin + H2O (R08853, EC 1.14.15.39). Catalysed by epi-isozizaene 5-monooxygenase / beta-farnesene synthase: CD934_10765.
  trans,trans-Farnesyl diphosphate => beta-Farnesene. trans,trans-Farnesyl diphosphate <=> beta-Farnesene + Diphosphate (R08695, EC 4.2.3.47). Catalysed by epi-isozizaene 5-monooxygenase / beta-farnesene synthase: CD934_10765.
